EMBL GEMs Lacinutrix jangbogonensis PAMC 27137: Transport, extracellular
Organism: Lacinutrix jangbogonensis PAMC 27137
31 reactions and 10 genes.
The model file names no subsystems; reactions are grouped by the subsystem or pathway that their identifiers have in BiGG, VMH, KEGG or MetaCyc, so a group may be only a fragment of its pathway.

- Acetaldehyde [extracellular space] <=> Acetaldehyde [cytosol]. Acetaldehyde reversible transport, spontaneous (no gene).
- L-Alanine [extracellular space] + H+ [extracellular space] <=> L-Alanine [cytosol] + H+ [cytosol]. L alanine reversible transport via proton symport, encoded by WP_034058094.1.
- L-Alanine [extracellular space] + Sodium [extracellular space] => L-Alanine [cytosol] + Sodium [cytosol]. Alanine-Sodium symporter, encoded by WP_034058094.1.
- L-Arginine [extracellular space] + H+ [extracellular space] => L-Arginine [cytosol] + H+ [cytosol]. L arganine reversible transport via proton symport, no gene assigned.
- Benzoate [extracellular space] <=> Benzoate [cytosol]. Benzoate transport (diffusion), spontaneous (no gene).
- Choline [extracellular space] + H+ [extracellular space] <=> Choline [cytosol] + H+ [cytosol]. Choline transport via proton symport, no gene assigned.
- CO2 [extracellular space] <=> CO2 [cytosol]. CO2 transporter via diffusion, spontaneous (no gene).
- Deoxyadenosine [extracellular space] + H+ [extracellular space] => Deoxyadenosine [cytosol] + H+ [cytosol]. Deoxyadenosine transport in via proton symport, encoded by WP_034061292.1.
- Deoxycytidine [extracellular space] + H+ [extracellular space] => Deoxycytidine [cytosol] + H+ [cytosol]. Deoxycytidine transport in via proton symport, encoded by WP_034061292.1.
- Deoxyuridine [extracellular space] + H+ [extracellular space] => Deoxyuridine [cytosol] + H+ [cytosol]. Deoxyuridine transport in via proton symport, encoded by WP_034061292.1.
- Ethanolamine [extracellular space] <=> Ethanolamine [cytosol]. Ethanolamine transport via diffusion  extracellular, no gene assigned.
- D-Glucose [extracellular space] + H+ [extracellular space] => D-Glucose [cytosol] + H+ [cytosol]. D-glucose transport in via proton symport, encoded by WP_034061110.1.
- D-Glyceraldehyde [extracellular space] <=> D-Glyceraldehyde [cytosol]. Glyceraldehyde facilitated diffusion, encoded by WP_034058659.1.
- Glycolate [extracellular space] + H+ [extracellular space] <=> Glycolate [cytosol] + H+ [cytosol]. Glycolate transport via proton symport, reversible, no gene assigned.
- Glycerol [cytosol] <=> Glycerol [extracellular space]. Glycerol transport via channel, encoded by WP_034058659.1.
- Glycine [extracellular space] + H+ [extracellular space] <=> Glycine [cytosol] + H+ [cytosol]. Glycine reversible transport via proton symport, encoded by WP_034058094.1.
- Reduced glutathione [extracellular space] => Reduced glutathione [cytosol]. Glutathione transport, no gene assigned.
- H2O [extracellular space] <=> H2O [cytosol]. H2O transport via diffusion, encoded by WP_034062031.1 (can also be spontaneous).
- Hydrogen sulfide [extracellular space] <=> Hydrogen sulfide [cytosol]. H2St, spontaneous (no gene).
- H+ [extracellular space] + Potassium [extracellular space] => H+ [cytosol] + Potassium [cytosol]. Potassium reversible transport  via proton symport, encoded by WP_034061841.1 or WP_034062133.1.
- H+ [extracellular space] + Lactose [extracellular space] <=> H+ [cytosol] + Lactose [cytosol]. Lactose transport via proton symport, no gene assigned.
- Ammonium [extracellular space] <=> Ammonium [cytosol]. Ammonia reversible transport, encoded by WP_034062379.1 (can also be spontaneous).
- O2 [extracellular space] <=> O2 [cytosol]. O2 transport  diffusion, spontaneous (no gene).
- H+ [extracellular space] + L-Proline [extracellular space] <=> H+ [cytosol] + L-Proline [cytosol]. L proline reversible transport via proton symport, encoded by WP_034057363.1.
- Sodium [extracellular space] + L-Proline [extracellular space] => Sodium [cytosol] + L-Proline [cytosol]. Na+/Proline-L symporter, encoded by WP_034057363.1.
- H+ [extracellular space] + Putrescine [extracellular space] => H+ [cytosol] + Putrescine [cytosol]. Putrescine transport in via proton symport, reversible, no gene assigned.
- Pyridoxine [extracellular space] <=> Pyridoxine [cytosol]. Pyridoxine transport via diffusion, no gene assigned.
- 2 Sodium [extracellular space] + Sulfate [extracellular space] => 2 Sodium [cytosol] + Sulfate [cytosol]. SO4t4 2, encoded by WP_034059742.1.
- H+ [extracellular space] + Thiamin [extracellular space] => H+ [cytosol] + Thiamin [cytosol]. Thiamine transport in via proton symport, no gene assigned.
- Urea [extracellular space] <=> Urea [cytosol]. Urea transport via facilitate diffusion, encoded by WP_034058659.1.
- H+ [extracellular space] + Uridine [extracellular space] => H+ [cytosol] + Uridine [cytosol]. Uridine transport in via proton symport, encoded by WP_034061292.1.